A KEGG organism pathway
Organism: Mycobacterium paragordonae (Prokaryotes > Bacteria > Actinomycetota > Mycobacterium)
Derived from the reference map by orthology, which does not show that the pathway is active here.

Genes
  C0J29_28915: N-acetylmuramoyl-L-alanine amidase [K01448; EC 3.5.1.28]
  C0J29_30140: N-acetylmuramoyl-L-alanine amidase [K01448; EC 3.5.1.28]
  C0J29_18790: N-acetylmuramoyl-L-alanine amidase [K01448; EC 3.5.1.28]
  C0J29_04985: trypsin [K04771; EC 3.4.21.107]
  C0J29_23130: PDZ domain-containing protein [K04771; EC 3.4.21.107]
  C0J29_00135: peptidylprolyl isomerase [K03767; EC 5.2.1.8]

Name of this pathway: Cationic antimicrobial peptide (CAMP) resistance - Mycobacterium paragordonae
KEGG pathway mpag01503
Class: Human Diseases > Drug resistance: antimicrobial
